Pyridoxal 5'-phosphate salvage in Peterkaempfera bronchialis

Class: Cofactor metabolism. Proteins placed by automatic annotation (unreviewed entries).

Sub-pathway: pyridoxal 5'-phosphate from pyridoxine 5'-phosphate
Step 1 of 1: pyridoxal 5'-phosphate synthase (EC 1.4.3.5). Genes: pdxH (C7M71_012525, A0A345T5V6)
  pyridoxine 5'-phosphate + O2 = pyridoxal 5'-phosphate + H2O2 [RHEA:15149]
  pyridoxamine 5'-phosphate + O2 + H2O = pyridoxal 5'-phosphate + H2O2 + NH4(+) [RHEA:15817]
